# Efferocytosis - Rattus norvegicus (rat)
KEGG pathway rno04148
Organism: Rattus norvegicus (rat) (Eukaryotes > Animals > Mammals > Rodents)
Derived from the reference map by orthology, which does not show that the pathway is active here.
Class: Cellular Processes > Transport and catabolism

[Interactions and regulation (reference wiring, genes placed by orthology)]
- Casp3 activates Xkr9 group (Xkr9, Xkr4, Xkr6, Xkr7).
- Casp3 inhibits Atp8a1 group (Atp8a1, Atp8a2, Atp11a, Atp11c, Atp11b).
- Xkr9 group binds Bsg.
- Xkr9 group changes state to Phosphatidylserine.
- Phosphatidylserine binds Mfge8, Gas6, Pros1, Adgrb1, Timd4 group (Timd4, Havcr1, Timd2, Havcr2), Ager and Stab1/Stab2.
- Mfge8 binds Itgav.
- Itgav binds Itgb3/Itgb5.
- Itgb3/Itgb5 binds Ptk2.
- Ptk2 phosphorylates Bcar1.
- Bcar1 binds Crkl/Crk.
- Crkl/Crk activates Dock1 by binding.
- Dock1 activates Rac1.
- Rac1 activates Abca1.
- Gas6 binds Mertk, Axl and Tyro3.
- Mertk indirectly activates Mapk1/Mapk3.
- Mapk1/Mapk3 indirectly induces expression of Ptgs2 and Atp2a1/Atp2a3/Atp2a2.
- Ptgs2 indirectly activates Prostaglandin E2.
- Prostaglandin E2 activates Ptger2/Ptger4.
- Ptger2/Ptger4 indirectly activates Creb1.
- Creb1 induces expression of Tgfb1.
- Atp2a1/Atp2a3/Atp2a2 indirectly inhibits Camk2g group (Camk2g, Camk2b, Camk2d, Camk2a).
- Camk2g group phosphorylates Mapk13 group (Mapk13, Mapk12, Mapk11, Mapk14).
- Mapk13 group phosphorylates Mapkapk2.
- Mapkapk2 changes state to Alox5 (phosphorylation).
- Axl binds Elmo1.
- Elmo1 binds Dock1.
- Tyro3 binds Elmo1.
- Pros1 binds Mertk and Tyro3.
- Adgrb1 binds Elmo1.
- Timd4 group activates Rac1.
- Ager binds Rac1.
- Stab1/Stab2 binds Gulp1.
- Gulp1 activates Rac1.
- Atp8a1 group binds Tmem30c/Cdc50a/Cdc50b.
- Atp8a1 group changes state to Phosphatidylserine.
- ATP binds P2ry2/P2ry6/P2ry12.
- UTP binds P2ry2/P2ry6/P2ry12.
- Sphingosine 1-phosphate binds S1pr1.
- S1pr1 activates Nfatc2 group (Nfatc2, Nfatc1, Nfatc3, Nfatc4).
- Nfatc2 group induces expression of Hif1a/Arnt.
- Hif1a/Arnt induces expression of Epo.
- Epo binds Epor.
- Epor activates Jak2.
- Jak2 phosphorylates Mapk1/Mapk3.
- Mapk1/Mapk3 activates Cebpb.
- Cebpb induces expression of Pparg.
- Pparg binds Rxra.
- Pparg induces expression of Mertk, Gas6, Mfge8 and Cd36l2 group (Cd36l2, Cd36, Cd36l1, 134486712 [CD36]).
- Cx3cl1 binds Cx3cr1.
- Cx3cr1 indirectly induces expression of Mertk.
- Thbs1 binds Cd36l2 group.
- Cd36l2 group indirectly activates Map2k1/Map2k2.
- Map2k1/Map2k2 phosphorylates Mapk1/Mapk3.
- Ano6 group (Ano6, Ano3, Ano4, Ano5, Ano7, Ano9) changes state to Phosphatidylserine.
- Calr/Calr4 binds Lrp1 and C1qa/C1qb/C1qc.
- C1qa/C1qb/C1qc binds Lrp1 and Scarf1.
- Lrp1 binds Gulp1.
- Scarf1 binds Gulp1.
- Cd47 binds Sirpa.
- Sirpa activates Ptpn6, Ptpn11, Siglecg and Pecam1.
- Siglecg activates Ptpn6 and Ptpn11.
- Pecam1 activates Ptpn6.
- Cd24 binds Siglecg.
- Pecam1 binds Pecam1.
- Adam17/Adam10/Adam9 inhibits Mertk.
- Megf10/Megf11 binds C1qa/C1qb/C1qc and Gulp1.
- Rab5al1 group (Rab5al1, Rab5a, Rab5b, Rab5c) binds Tgfbrap1 group (Tgfbrap1, Vps8, Vps11, Vps16, Vps18, Vps33a).
- S-Adenosyl-L-methionine activates Dnmt3a/Dnmt3b.
- Dnmt3a/Dnmt3b indirectly inhibits Dusp5 group (Dusp5, Dusp16, Dusp7, Dusp2, Dusp8, Dusp4).
- Dusp5 group inhibits Mapk1/Mapk3.
- NAD+ activates Sirt1.
- Sirt1 activates Pbx1.
- Pbx1 induces expression of Il10.
- Slc66a1 changes state to L-Arginine.
- Vps11 group (Vps11, Vps16, Vps18, Vps33a, Vps39, Vps41) binds Rab7a/Rab7b.
- Lipa activates Nr1h3/Nr1h2 and Ppard/Pparg.
- Nr1h3/Nr1h2 induces expression of Alox15, Abca1 and Tgfb1.
- Pla2g15 activates Ppard/Pparg.

[Genes]
- Uqcrfs1 (291103): cytochrome b-c1 complex subunit Rieske, mitochondrial [K00411; EC 7.1.1.8]
- Alox15 (81639): polyunsaturated fatty acid lipoxygenase ALOX15 [K00460; EC 1.13.11.33]
- Alox5 (25290): polyunsaturated fatty acid 5-lipoxygenase [K00461; EC 1.13.11.34]
- Lipa (25055): lysosomal acid lipase/cholesteryl ester hydrolase precursor [K01052; EC 3.1.1.13]
- Casp1 (25166): caspase-1 [K01370; EC 3.4.22.36]
- Arg2 (29215): arginase-2, mitochondrial precursor [K01476; EC 3.5.3.1]
- Arg1 (29221): arginase-1 [K01476; EC 3.5.3.1]
- Odc1 (24609): ornithine decarboxylase [K01581; EC 4.1.1.17]
- Ldc1 (297899): antizyme inhibitor 2 [K01581; EC 4.1.1.17]
- Casp3 (25402): caspase-3 [K02187; EC 3.4.22.56]
- Panx1 (315435): pannexin-1 isoform a [K03443]
- Pros1 (81750): vitamin K-dependent protein S precursor [K03908]
- C1qa (298566): complement C1q subcomponent subunit A precursor [K03986]
- C1qb (29687): complement C1q subcomponent subunit B precursor [K03987]
- C1qc (362634): complement C1q subcomponent subunit C precursor [K03988]
- Cx3cr1 (171056): CX3C chemokine receptor 1 [K04192]
- Ptger2 (81752): prostaglandin E2 receptor EP2 subtype [K04259]
- Ptger4 (84023): prostaglandin E2 receptor EP4 subtype [K04261]
- P2ry2 (29597): P2Y purinoceptor 2 [K04269]
- P2ry6 (117264): P2Y purinoceptor 6 [K04272]
- S1pr1 (29733): sphingosine 1-phosphate receptor 1 [K04288]
- P2ry12 (64803): P2Y purinoceptor 12 [K04298]
- Map2k1 (170851): dual specificity mitogen-activated protein kinase kinase 1 [K04368; EC 2.7.12.2]
- Map2k2 (58960): dual specificity mitogen-activated protein kinase kinase 2 [K04369; EC 2.7.12.2]
- Mapk1 (116590): mitogen-activated protein kinase 1 [K04371; EC 2.7.11.24]
- Mapk3 (50689): mitogen-activated protein kinase 3 [K04371; EC 2.7.11.24]
- Rac1 (363875): ras-related C3 botulinum toxin substrate 1 [K04392]
- Casp7 (64026): caspase-7 [K04397; EC 3.4.22.60]
- Crkl (287942): crk-like protein [K04438]
- Crk (54245): adapter molecule crk [K04438]
- Mapk13 (29513): mitogen-activated protein kinase 13 [K04441; EC 2.7.11.24]
- Mapk12 (60352): mitogen-activated protein kinase 12 [K04441; EC 2.7.11.24]
- Mapk11 (689314): mitogen-activated protein kinase 11 [K04441; EC 2.7.11.24]
- Mapk14 (81649): mitogen-activated protein kinase 14 [K04441; EC 2.7.11.24]
- Mapkapk2 (289014): MAP kinase-activated protein kinase 2 [K04443; EC 2.7.11.1]
- Nfatc1 (100361818): nuclear factor of activated T-cells, cytoplasmic 1 [K04446]
- Jak2 (24514): tyrosine-protein kinase JAK2 [K04447; EC 2.7.10.2]
- Dusp5 (171109): dual specificity protein phosphatase 5 [K04459; EC 3.1.3.16, 3.1.3.48]
- Dusp16 (297682): dual specificity protein phosphatase 16 [K04459; EC 3.1.3.16, 3.1.3.48]
- Dusp7 (300980): dual specificity protein phosphatase 7 [K04459; EC 3.1.3.16, 3.1.3.48]
- Dusp2 (311406): dual specificity protein phosphatase 2 [K04459; EC 3.1.3.16, 3.1.3.48]
- Dusp8 (361679): dual specificity protein phosphatase 8 [K04459; EC 3.1.3.16, 3.1.3.48]
- Dusp4 (60587): dual specificity protein phosphatase 4 [K04459; EC 3.1.3.16, 3.1.3.48]
- Ppard (25682): peroxisome proliferator-activated receptor delta [K04504]
- Camk2g (171140): calcium/calmodulin-dependent protein kinase type II subunit gamma [K04515; EC 2.7.11.17]
- Camk2b (24245): calcium/calmodulin-dependent protein kinase type II subunit beta isoform 2 [K04515; EC 2.7.11.17]
- Camk2d (24246): calcium/calmodulin-dependent protein kinase type II subunit delta [K04515; EC 2.7.11.17]
- Camk2a (25400): calcium/calmodulin-dependent protein kinase type II subunit alpha [K04515; EC 2.7.11.17]
- Lrp1 (299858): prolow-density lipoprotein receptor-related protein 1 precursor [K04550]
- Adgrb1 (362931): adhesion G protein-coupled receptor B1 precursor [K04596]
- Sphk1 (170897): sphingosine kinase 1 isoform b [K04718; EC 2.7.1.91]
- Sphk2 (308589): sphingosine kinase 2 [K04718; EC 2.7.1.91]
- Epor (24336): erythropoietin receptor precursor [K05079]
- Axl (308444): tyrosine-protein kinase receptor UFO isoform 2 precursor [K05115; EC 2.7.10.1]
- Tyro3 (25232): tyrosine-protein kinase receptor TYRO3 precursor [K05116; EC 2.7.10.1]
- Mertk (65037): tyrosine-protein kinase Mer precursor [K05117; EC 2.7.10.1]
- Epo (24335): erythropoietin precursor [K05437]
- Il10 (25325): interleukin-10 precursor [K05443]
- Gas6 (58935): growth arrest-specific protein 6 precursor [K05464]
- Cx3cl1 (89808): fractalkine precursor [K05508]
- Abca1 (313210): ATP-binding cassette sub-family A member 1 [K05641]
- Ptpn6 (116689): tyrosine-protein phosphatase non-receptor type 6 [K05697; EC 3.1.3.48]
- Ptk2 (25614): focal adhesion kinase 1 [K05725; EC 2.7.10.2]
- Bcar1 (25414): breast cancer anti-estrogen resistance protein 1 [K05726]
- Atp2a1 (116601): sarcoplasmic/endoplasmic reticulum calcium ATPase 1 [K05853; EC 7.2.2.10]
- Atp2a3 (25391): sarcoplasmic/endoplasmic reticulum calcium ATPase 3 [K05853; EC 7.2.2.10]
- Atp2a2 (29693): sarcoplasmic/endoplasmic reticulum calcium ATPase 2 isoform b [K05853; EC 7.2.2.10]
- Creb1 (81646): cyclic AMP-responsive element-binding protein 1 isoform A [K05870]
- Adam17 (57027): disintegrin and metalloproteinase domain-containing protein 17 precursor [K06059; EC 3.4.24.86]
- Pla2g15 (361401): phospholipase A2 group XV precursor [K06129; EC 3.1.1.5]
- Cd36l2 (120093085): platelet glycoprotein 4-like [K06259]
- 134486712: platelet glycoprotein 4-like [K06259]
- Cd36 (29184): platelet glycoprotein 4 [K06259]
- Cd36l1 (499985): Cd36 antigen-like [K06259]
- Cd47 (29364): leukocyte surface antigen CD47 precursor [K06266]
- Cd24 (25145): signal transducer CD24 precursor [K06469]
- Pecam1 (29583): platelet endothelial cell adhesion molecule precursor [K06471]
- Itgav (296456): integrin alpha-V isoform X1 [K06487]
- Itgb3 (29302): integrin beta-3 precursor [K06493]
- Bsg (25246): basigin isoform 1 precursor [K06535]
- Sirpa (25528): tyrosine-protein phosphatase non-receptor type substrate 1 precursor [K06551]
- Itgb5 (257645): integrin beta-5 precursor [K06588]
- Adam10 (29650): disintegrin and metalloproteinase domain-containing protein 10 precursor [K06704; EC 3.4.24.81]
- Siglecg (292844): sialic acid binding Ig-like lectin 10 [K06749]
- Adam9 (290834): disintegrin and metalloproteinase domain-containing protein 9 precursor [K06834; EC 3.4.24.-]
- Ptpn11 (25622): tyrosine-protein phosphatase non-receptor type 11 isoform 2 [K07293; EC 3.1.3.48]
- Slc2a1 (24778): solute carrier family 2, facilitated glucose transporter member 1 [K07299]
- Rab14 (94197): ras-related protein Rab-14 [K07881]
- Rab5al1 (100361891): ras-related protein Rab-5A [K07887]
- Rab5a (64633): ras-related protein Rab-5A [K07887]
- Rab5b (288779): ras-related protein Rab-5B [K07888]
- Rab5c (287709): ras-related protein Rab-5C [K07889]
- Rab7a (29448): ras-related protein Rab-7a [K07897; EC 3.6.5.2]
- Rab7b (501854): ras-related protein Rab-7b [K07898]
- Rab17 (503269): ras-related protein Rab-17 [K07909]
- Calr (64202): calreticulin precursor [K08057]
- Calr4 (689537): calreticulin isoform X1 [K08057]
- Slc16a1 (25027): monocarboxylate transporter 1 [K08179]
- Hif1a (29560): hypoxia-inducible factor 1-alpha [K08268]
- Gpr132 (314480): probable G-protein coupled receptor 132 [K08426]
- Rxra (25271): retinoic acid receptor RXR-alpha [K08524]
- Pparg (25664): peroxisome proliferator-activated receptor gamma isoform 1 [K08530]
- Nr1h2 (58851): oxysterols receptor LXR-beta isoform b [K08535]
- Nr1h3 (58852): oxysterols receptor LXR-alpha [K08536]
- Cpt1a (25757): carnitine O-palmitoyltransferase 1, liver isoform [K08765; EC 2.3.1.21]
- Arnt (25242): aryl hydrocarbon receptor nuclear translocator isoform 1 [K09097]
- Pbx1 (304947): pre-B-cell leukemia transcription factor 1 isoform b [K09355]
- Cebpb (24253): CCAAT/enhancer-binding protein beta isoform LAP1 [K10048]
- Ch25h (309527): cholesterol 25-hydroxylase [K10223; EC 1.14.99.38]
- Sirt1 (309757): NAD-dependent protein deacetylase sirtuin-1 [K11411; EC 2.3.1.286]
- Ptgs2 (29527): prostaglandin G/H synthase 2 precursor [K11987; EC 1.14.99.1]
- Elmo1 (361251): engulfment and cell motility protein 1 [K12366]
- Sgk1 (29517): serine/threonine-protein kinase Sgk1 isoform 1 [K13302; EC 2.7.11.1]
- Tgfb1 (59086): transforming growth factor beta-1 proprotein precursor [K13375]
- Dock1 (309081): dedicator of cytokinesis protein 1 [K13708]
- Atp8a1 (289615): probable phospholipid-transporting ATPase IA [K14802; EC 7.6.2.1]
- Atp8a2 (691889): phospholipid-transporting ATPase IB isoform X3 [K14802; EC 7.6.2.1]
- Pla2g6 (360426): 85/88 kDa calcium-independent phospholipase A2 isoform 1 [K16343; EC 3.1.1.4]
- Thbs1 (445442): thrombospondin-1 precursor [K16857]
- Mfge8 (25277): lactadherin isoform 2 precursor [K17253]
- Nfatc2 (311658): nuclear factor of activated T-cells, cytoplasmic 2 [K17332]
- Nfatc3 (361400): nuclear factor of activated T-cells, cytoplasmic 3 [K17333]
- Nfatc4 (305897): nuclear factor of activated T-cells, cytoplasmic 4 [K17334]
- Dnmt3a (444984): DNA (cytosine-5)-methyltransferase 3A isoform 1 [K17398; EC 2.1.1.37]
- Dnmt3b (444985): DNA (cytosine-5)-methyltransferase 3B [K17398; EC 2.1.1.37]
- Stab2 (282580): stabilin-2 precursor [K19013]
- Stab1 (100363145): stabilin-1 precursor [K19020]
- Ano5 (308637): anoctamin-5 [K19480]
- Ano3 (311287): anoctamin-3 [K19498]
- Ano4 (299714): anoctamin-4 [K19499]
- Ano6 (315272): anoctamin-6 [K19500]
- Ano7 (367318): anoctamin-7 [K19501]
- Ano9 (499287): anoctamin-9 [K19503]
- Cpt1b (25756): carnitine O-palmitoyltransferase 1, muscle isoform [K19523; EC 2.3.1.21]
- Cpt1c (308579): carnitine O-palmitoyltransferase 1, brain isoform [K19524; EC 2.3.1.21]
- Ager (81722): advanced glycosylation end product-specific receptor precursor [K19722]
- Tgfbrap1 (301373): transforming growth factor-beta receptor-associated protein 1 [K20177]
- Vps8 (287990): vacuolar protein sorting-associated protein 8 homolog isoform X1 [K20178]
- Vps11 (315600): vacuolar protein sorting-associated protein 11 homolog [K20179]
- Vps16 (296159): vacuolar protein sorting-associated protein 16 homolog [K20180]
- Vps18 (296083): vacuolar protein sorting-associated protein 18 homolog [K20181]
- Vps33a (65081): vacuolar protein sorting-associated protein 33A [K20182]
- Vps39 (362199): vam6/Vps39-like protein [K20183]
- Vps41 (306991): vacuolar protein sorting-associated protein 41 homolog [K20184]
- Havcr1 (286934): hepatitis A virus cellular receptor 1 homolog precursor [K20413]
- Timd2 (287222): T-cell immunoglobulin and mucin domain-containing protein 2 precursor [K20413]
- Havcr2 (363578): hepatitis A virus cellular receptor 2 [K20414]
- Gulp1 (314543): PTB domain-containing engulfment adapter protein 1 [K23285]
- Slc66a1 (362642): lysosomal amino acid transporter 1 homolog isoform 1 [K23678]
- Megf10 (291445): multiple epidermal growth factor-like domains protein 10 precursor [K24068]
- Megf11 (691517): multiple epidermal growth factor-like domains protein 11 isoform X1 [K24068]
- Scarf1 (303313): scavenger receptor class F member 1 precursor [K24318]
- Xkr4 (297801): XK-related protein 4/6/7 [K26811]
- Xkr6 (305960): XK-related protein 4/6/7 [K26811]
- Xkr7 (311549): XK-related protein 4/6/7 [K26811]
- Xkr9 (497099): XK-related protein 9 [K26814]
- Atp11a (306600): phospholipid-transporting ATPase IH isoform 1 [K26934; EC 7.6.2.1]
- Atp11c (317599): phospholipid-transporting ATPase IG isoform X4 [K26934; EC 7.6.2.1]
- Atp11b (361929): probable phospholipid-transporting ATPase IF [K26934; EC 7.6.2.1]
- Tmem30c (288175): cell cycle control protein 50 [K26935]
- Cdc50a (300857): cell cycle control protein 50 [K26935]
- Cdc50b (314224): cell cycle control protein 50 [K26935]
- Timd4 (497891): T-cell immunoglobulin and mucin domain-containing protein 4 [K26936]
